Organism: Aquilegia oxysepala
Source: MapMan bin assignment (PLAZA 5.0)

Genes assigned to this bin (1):
- Aqoxy7G02384

MapMan bin: Cell wall organisation > lignin > monolignol biosynthesis > hydroxycinnamoyl-CoA:quinate/shikimate O-hydroxycinnamoyltransferase (HCT)
Identifier: 21.6.1.1
Parent bin: Cell wall organisation > lignin > monolignol biosynthesis
